RNA polymerase - Neoarius graeffei (lesser salmon catfish)
KEGG pathway ngra03020
Organism: Neoarius graeffei (lesser salmon catfish) (Eukaryotes > Animals > Fishes > Siluriformes)
The steps and any description are KEGG's general ones. This genome's genes are matched to them by orthology.
Class: Genetic Information Processing > Transcription

## Genes
  polr1a (132890516): (RefSeq) DNA-directed RNA polymerase I subunit RPA1 [K02999; EC 2.7.7.6]
  polr1h (132870796): DNA-directed RNA polymerase I subunit RPA12 [K03000]
  polr1b (132889591): (RefSeq) DNA-directed RNA polymerase I subunit RPA2 [K03002; EC 2.7.7.6]
  polr1f (132900496): DNA-directed RNA polymerase I subunit RPA43 [K03004]
  polr1e (132883219): DNA-directed RNA polymerase I subunit RPA49 [K03005]
  polr2a (132897935): (RefSeq) DNA-directed RNA polymerase II subunit RPB1 [K03006; EC 2.7.7.6]
  polr2j (132875921): DNA-directed RNA polymerase II subunit RPB11 [K03008]
  polr2k (132900355): DNA-directed RNA polymerases I, II, and III subunit RPABC4 [K03009]
  polr2b (132868288): (RefSeq) DNA-directed RNA polymerase II subunit RPB2 [K03010; EC 2.7.7.6]
  polr2c (132890915): DNA-directed RNA polymerase II subunit RPB3 [K03011]
  polr2d (132876159): DNA-directed RNA polymerase II subunit RPB4 [K03012]
  polr2ea (132871791): DNA-directed RNA polymerases I, II, and III subunit RPABC1 [K03013]
  polr2g (132890197): DNA-directed RNA polymerase II subunit RPB7 [K03015]
  polr2h (132898817): DNA-directed RNA polymerases I, II, and III subunit RPABC3 [K03016]
  polr2i (132887406): DNA-directed RNA polymerase II subunit RPB9 [K03017]
  polr3a (132897875): (RefSeq) DNA-directed RNA polymerase III subunit RPC1 [K03018; EC 2.7.7.6]
  polr3k (132900828): DNA-directed RNA polymerase III subunit RPC11 [K03019]
  polr1d (132890581): DNA-directed RNA polymerases I and III subunit RPAC2 [K03020]
  polr3b (132887935): (RefSeq) LOW QUALITY PROTEIN: DNA-directed RNA polymerase III subunit RPC2 [K03021; EC 2.7.7.6]
  polr3h (132870635): DNA-directed RNA polymerase III subunit RPC8 [K03022]
  polr3c (132886722): DNA-directed RNA polymerase III subunit RPC3 [K03023]
  polr3gla (132870725): DNA-directed RNA polymerase III subunit RPC7 [K03024]
  polr3g (132872326): DNA-directed RNA polymerase III subunit RPC7 [K03024]
  polr3glb (132886782): DNA-directed RNA polymerase III subunit RPC7 [K03024]
  polr3d (132892801): DNA-directed RNA polymerase III subunit RPC4 [K03026]
  zgc:171971 (132898152): DNA-directed RNA polymerase III subunit RPC4 [K03026]
  polr1c (132888685): DNA-directed RNA polymerases I and III subunit RPAC1 [K03027]
  polr3e (132898179): DNA-directed RNA polymerase III subunit RPC5 [K14721]
  polr2m (132874935): DNA-directed RNA polymerase II subunit GRINL1A [K21987]
  crcp (132895514): DNA-directed RNA polymerase III subunit RPC9 [K25304]
  polr1g (132864676): DNA-directed RNA polymerase I subunit RPA34 [K25436]
